Pathway: Glyoxylate and dicarboxylate metabolism - Methanothrix harundinacea
KEGG pathway mhi00630
Organism: Methanothrix harundinacea (Prokaryotes > Archaea > Methanobacteriota > Methanothrix)
Genes are placed on KEGG's reference pathway by orthology. The organism may not use every step.
Class: Metabolism > Carbohydrate metabolism

## Reactions
* Acetyl-CoA => Acetoacetyl-CoA. 2 Acetyl-CoA <=> CoA + Acetoacetyl-CoA (R00238, EC 2.3.1.9). Catalysed by acetyl-CoA C-acetyltransferase: Mhar_2085.
* D-Ribulose 1,5-bisphosphate => 2-Phosphoglycolate + 3-Phospho-D-glycerate. D-Ribulose 1,5-bisphosphate + Oxygen <=> 3-Phospho-D-glycerate + 2-Phosphoglycolate (R03140, EC 4.1.1.39). Catalysed by ribulose-bisphosphate carboxylase large chain: Mhar_2262.
* 2-Phosphoglycolate => Glycolate. 2-Phosphoglycolate + H2O <=> Glycolate + Orthophosphate (R01334, EC 3.1.3.18). Catalysed by phosphoglycolate phosphatase: Mhar_0440.
* Glycolate + Oxygen <=> Glyoxylate + Hydrogen peroxide (R00475, EC 1.1.3.15). Catalysed by glycolate dehydrogenase FAD-linked subunit: Mhar_0710.
* Glyoxylate + L-Glutamate => 2-Oxoglutarate + Glycine. Glycine + 2-Oxoglutarate <=> Glyoxylate + L-Glutamate (R00372, EC 2.6.1.-). Catalysed by 2-aminoadipate transaminase: Mhar_1171.
* Glyoxylate => Glycine. L-Alanine + Glyoxylate <=> Pyruvate + Glycine (R00369, EC 2.6.1.-). Catalysed by 2-aminoadipate transaminase: Mhar_1171.
* Glycine => L-Serine. 5,10-Methylenetetrahydrofolate + Glycine + H2O <=> Tetrahydrofolate + L-Serine (R00945, EC 2.1.2.1). Catalysed by glycine hydroxymethyltransferase: Mhar_1205.
* Acetyl-CoA + Oxaloacetate <=> Citrate. Citrate + CoA <=> Acetyl-CoA + H2O + Oxaloacetate (R00351, EC 2.3.3.1). Catalysed by citrate synthase: Mhar_1841.
* Citrate <=> cis-Aconitate. Citrate <=> cis-Aconitate + H2O (R01325, EC 4.2.1.3). Catalysed by aconitate hydratase: Mhar_0740.
* cis-Aconitate <=> Isocitrate. Isocitrate <=> cis-Aconitate + H2O (R01900, EC 4.2.1.3). Catalysed by aconitate hydratase: Mhar_0740.
* Formate <=> CO2. Formate + NAD+ <=> H+ + CO2 + NADH (R00519, EC 1.17.1.9). Catalysed by formate dehydrogenase iron-sulfur subunit: Mhar_1939.
* Glycolate => Glyoxylate. Glycolate + Acceptor <=> Glyoxylate + Reduced acceptor (R00476, EC 1.1.99.14). Catalysed by glycolate dehydrogenase FAD-linked subunit: Mhar_0710.
* L-Glutamate => L-Glutamine. ATP + L-Glutamate + Ammonia <=> ADP + Orthophosphate + L-Glutamine (R00253, EC 6.3.1.2). Catalysed by glutamine synthetase: Mhar_1514, Mhar_1951.
* Acetate => Acetyl-CoA. ATP + Acetate + CoA <=> AMP + Diphosphate + Acetyl-CoA (R00235, EC 6.2.1.1). Catalysed by acetyl-CoA synthetase: Mhar_0585, Mhar_0749, Mhar_0751, Mhar_0752, Mhar_1291.

## Modules complete in this genome
* Pentose bisphosphate pathway (nucleoside degradation), archaea, nucleoside/NMP => 3-PGA/glycerone phosphate (M00968)
